Dimethylallyl diphosphate biosynthesis in Haematobacter genomosp. 1

Class: Isoprenoid biosynthesis. Proteins placed by automatic annotation (unreviewed entries).

Sub-pathway: dimethylallyl diphosphate from (2E)-4-hydroxy-3-methylbutenyl diphosphate
Step 1 of 1: 4-hydroxy-3-methylbut-2-enyl diphosphate reductase (EC 1.17.7.4). Genes: ispH (CDV49_17000, A0A212A842)
  isopentenyl diphosphate + 2 oxidized [2Fe-2S]-[ferredoxin] + H2O = (2E)-4-hydroxy-3-methylbut-2-enyl diphosphate + 2 reduced [2Fe-2S]-[ferredoxin] + 2 H(+) [RHEA:24488]
  dimethylallyl diphosphate + 2 oxidized [2Fe-2S]-[ferredoxin] + H2O = (2E)-4-hydroxy-3-methylbut-2-enyl diphosphate + 2 reduced [2Fe-2S]-[ferredoxin] + 2 H(+) [RHEA:24825]
